Peptidoglycan biosynthesis in Gordonia effusa NBRC 100432

Class: Cell wall biogenesis. Proteins placed by automatic annotation (unreviewed entries).

Member: D-alanine--D-alanine ligase (EC 6.3.2.4). Genes: ddl (GOEFS_106_00490, H0R502)
  2 D-alanine + ATP = D-alanyl-D-alanine + ADP + phosphate + H(+) [RHEA:11224]
Member: UDP-N-acetylmuramate dehydrogenase (EC 1.3.1.98). Genes: murB (GOEFS_035_00200, H0QXD8)
  UDP-N-acetyl-alpha-D-muramate + NADP(+) = UDP-N-acetyl-3-O-(1-carboxyvinyl)-alpha-D-glucosamine + NADPH + H(+) [RHEA:12248]
Member: glutamate racemase (EC 5.1.1.3). Genes: murI (GOEFS_121_00500, H0R6E7)
  L-glutamate = D-glutamate [RHEA:12813]
Member: UDP-N-acetylmuramoyl-L-alanine--D-glutamate ligase (EC 6.3.2.9). Genes: murD (GOEFS_081_00250, H0R2N5)
  UDP-N-acetyl-alpha-D-muramoyl-L-alanine + D-glutamate + ATP = UDP-N-acetyl-alpha-D-muramoyl-L-alanyl-D-glutamate + ADP + phosphate + H(+) [RHEA:16429]
Member: UDP-N-acetylmuramate--L-alanine ligase (EC 6.3.2.8). Genes: murC (GOEFS_081_00220, H0R2N2)
  UDP-N-acetyl-alpha-D-muramate + L-alanine + ATP = UDP-N-acetyl-alpha-D-muramoyl-L-alanine + ADP + phosphate + H(+) [RHEA:23372]
Member: UDP-N-acetylmuramoyl-L-alanyl-D-glutamate--2,6-diaminopimelate ligase (EC 6.3.2.13). Genes: murE (GOEFS_081_00270, H0R2N7)
  UDP-N-acetyl-alpha-D-muramoyl-L-alanyl-D-glutamate + meso-2,6-diaminopimelate + ATP = UDP-N-acetyl-alpha-D-muramoyl-L-alanyl-gamma-D-glutamyl-meso-2,6-diaminopimelate + ADP + phosphate + H(+) [RHEA:23676]
Member: peptidoglycan glycosyltransferase (EC 2.4.99.28). Genes: ftsW (GOEFS_081_00240, H0R2N4)
  [GlcNAc-(1->4)-Mur2Ac(oyl-L-Ala-gamma-D-Glu-L-Lys-D-Ala-D-Ala)](n)-di-trans,octa-cis-undecaprenyl diphosphate + beta-D-GlcNAc-(1->4)-Mur2Ac(oyl-L-Ala-gamma-D-Glu-L-Lys-D-Ala-D-Ala)-di-trans,octa-cis-undecaprenyl diphosphate = [GlcNAc-(1->4)-Mur2Ac(oyl-L-Ala-gamma-D-Glu-L-Lys-D-Ala-D-Ala)](n+1)-di-trans,octa-cis-undecaprenyl diphosphate + di-trans,octa-cis-undecaprenyl diphosphate + H(+) [RHEA:23708]
Member: UDP-N-acetylmuramoyl-tripeptide--D-alanyl-D-alanine ligase (EC 6.3.2.10). Genes: murF (GOEFS_106_00470, H0R500)
  D-alanyl-D-alanine + UDP-N-acetyl-alpha-D-muramoyl-L-alanyl-gamma-D-glutamyl-meso-2,6-diaminopimelate + ATP = UDP-N-acetyl-alpha-D-muramoyl-L-alanyl-gamma-D-glutamyl-meso-2,6-diaminopimeloyl-D-alanyl-D-alanine + ADP + phosphate + H(+) [RHEA:28374]
Member: phospho-N-acetylmuramoyl-pentapeptide-transferase (EC 2.7.8.13). Genes: mraY (GOEFS_081_00260, H0R2N6)
  UDP-N-acetyl-alpha-D-muramoyl-L-alanyl-gamma-D-glutamyl-meso-2,6-diaminopimeloyl-D-alanyl-D-alanine + di-trans,octa-cis-undecaprenyl phosphate = di-trans,octa-cis-undecaprenyl diphospho-N-acetyl-alpha-D-muramoyl-L-alanyl-D-glutamyl-meso-2,6-diaminopimeloyl-D-alanyl-D-alanine + UMP [RHEA:28386]
Member: undecaprenyldiphospho-muramoylpentapeptide beta-N-acetylglucosaminyltransferase (EC 2.4.1.227). Genes: murG (GOEFS_081_00230, H0R2N3)
  di-trans,octa-cis-undecaprenyl diphospho-N-acetyl-alpha-D-muramoyl-L-alanyl-D-glutamyl-meso-2,6-diaminopimeloyl-D-alanyl-D-alanine + UDP-N-acetyl-alpha-D-glucosamine = di-trans,octa-cis-undecaprenyl diphospho-[N-acetyl-alpha-D-glucosaminyl-(1->4)]-N-acetyl-alpha-D-muramoyl-L-alanyl-D-glutamyl-meso-2,6-diaminopimeloyl-D-alanyl-D-alanine + UDP + H(+) [RHEA:31227]
Member: lipid II isoglutaminyl synthase (glutamine-hydrolyzing) (EC 6.3.5.13); glutaminase (EC 3.5.1.2). Genes: gatD (GOEFS_069_00330, H0R1F6)
  beta-D-GlcNAc-(1->4)-Mur2Ac(oyl-L-Ala-gamma-D-Glu-L-Lys-D-Ala-D-Ala)-di-trans,octa-cis-undecaprenyl diphosphate + L-glutamine + ATP + H2O = beta-D-GlcNAc-(1->4)-Mur2Ac(oyl-L-Ala-D-isoglutaminyl-L-Lys-D-Ala-D-Ala)-di-trans,octa-cis-undecaprenyl diphosphate + L-glutamate + ADP + phosphate + H(+) [RHEA:57928]
  L-glutamine + H2O = L-glutamate + NH4(+) [RHEA:15889]
Member: lipid II isoglutaminyl synthase (glutamine-hydrolyzing) (EC 6.3.5.13). Genes: murT (GOEFS_069_00320, H0R1F5)
  beta-D-GlcNAc-(1->4)-Mur2Ac(oyl-L-Ala-gamma-D-Glu-L-Lys-D-Ala-D-Ala)-di-trans,octa-cis-undecaprenyl diphosphate + L-glutamine + ATP + H2O = beta-D-GlcNAc-(1->4)-Mur2Ac(oyl-L-Ala-D-isoglutaminyl-L-Lys-D-Ala-D-Ala)-di-trans,octa-cis-undecaprenyl diphosphate + L-glutamate + ADP + phosphate + H(+) [RHEA:57928]
  beta-D-GlcNAc-(1->4)-Mur2Ac(oyl-L-Ala-gamma-D-O-P-Glu-L-Lys-D-Ala-D-Ala)-di-trans,octa-cis-undecaprenyl diphosphate + NH4(+) = beta-D-GlcNAc-(1->4)-Mur2Ac(oyl-L-Ala-D-isoglutaminyl-L-Lys-D-Ala-D-Ala)-di-trans,octa-cis-undecaprenyl diphosphate + phosphate + H(+) [RHEA:57932]
  beta-D-GlcNAc-(1->4)-Mur2Ac(oyl-L-Ala-gamma-D-Glu-L-Lys-D-Ala-D-Ala)-di-trans,octa-cis-undecaprenyl diphosphate + ATP = beta-D-GlcNAc-(1->4)-Mur2Ac(oyl-L-Ala-gamma-D-O-P-Glu-L-Lys-D-Ala-D-Ala)-di-trans,octa-cis-undecaprenyl diphosphate + ADP [RHEA:59488]
Other members. Genes: GOEFS_035_00110 (H0QXC9), GOEFS_046_00730 (H0QZ66), GOEFS_121_00080 (H0R6A5), GOEFS_121_00200 (H0R6B7)
